Nitrogen metabolism in Trichinella papuae

Class: Energy metabolism. Proteins placed by automatic annotation (unreviewed entries).

Member: glutamate synthase (NADH) (EC 1.4.1.14). Genes: T10_3263 (A0A0V1N9U9)
  2 L-glutamate + NAD(+) = L-glutamine + 2-oxoglutarate + NADH + H(+) [RHEA:13753]
